D-Amino acid metabolism - Azospirillum argentinense
KEGG pathway aare00470
Organism: Azospirillum argentinense (Prokaryotes > Bacteria > Alphaproteobacteria > Azospirillum)
Projected from a reference pathway through KEGG orthologs, so not all of it need apply to this organism.
Class: Metabolism > Metabolism of other amino acids

Reactions
- 2,5-Dioxopentanoate => 2-Oxoglutarate. 2,5-Dioxopentanoate + NADP+ + H2O <=> 2-Oxoglutarate + NADPH + H+ (R00264, EC 1.2.1.26). Catalysed by 2,5-dioxopentanoate dehydrogenase: D3093_21200, D3093_27760.
- D-Arginine => 5-Guanidino-2-oxopentanoate. D-Arginine + Acceptor + H2O <=> 5-Guanidino-2-oxopentanoate + Ammonia + Reduced acceptor (R11018, EC 1.4.99.6). Catalysed by D-arginine dehydrogenase: D3093_18185.
- D-Ornithine <=> 5-Amino-2-oxopentanoic acid. D-Ornithine + 2-Oxo acid <=> 5-Amino-2-oxopentanoic acid + D-Amino acid (R02459, EC 2.6.1.21). Catalysed by D-alanine transaminase: D3093_16405.
- D-Arginine <=> 5-Guanidino-2-oxopentanoate. D-Arginine + 2-Oxo acid <=> 5-Guanidino-2-oxopentanoate + D-Amino acid (R02924, EC 2.6.1.21). Catalysed by D-alanine transaminase: D3093_16405.
- L-Alanine <=> D-Alanine (R00401, EC 5.1.1.1). Catalysed by alanine racemase: alr (D3093_02925), alr (D3093_23245).
- D-Alanine <=> Pyruvate. D-Alanine + 2-Oxoglutarate <=> Pyruvate + D-Glutamate (R01148, EC 2.6.1.21). Catalysed by D-alanine transaminase: D3093_16405.
- D-Alanine => D-Alanyl-D-alanine. ATP + 2 D-Alanine <=> ADP + Orthophosphate + D-Alanyl-D-alanine (R01150, EC 6.3.2.4). Catalysed by D-alanine-D-alanine ligase: D3093_06430.
- D-Alanine <=> Pyruvate. D-Amino acid + Pyruvate <=> 2-Oxo acid + D-Alanine (R01344, EC 2.6.1.21). Catalysed by D-alanine transaminase: D3093_16405.
- L-Aspartate <=> D-Aspartate (R00491, EC 5.1.1.13). Catalysed by aspartate racemase: D3093_17890.
- D-Glutamine => D-Glutamate. D-Glutamine + H2O <=> D-Glutamate + Ammonia (R01579, EC 3.5.1.2). Catalysed by phosphoribosylformylglycinamidine synthase subunit PurQ / glutaminase: purQ (D3093_12490).
- D-Glutamate => UDP-N-acetylmuramoyl-L-alanyl-D-glutamate. ATP + UDP-N-acetylmuramoyl-L-alanine + D-Glutamate <=> ADP + Orthophosphate + UDP-N-acetylmuramoyl-L-alanyl-D-glutamate (R02783, EC 6.3.2.9). Catalysed by UDP-N-acetylmuramoylalanine--D-glutamate ligase: D3093_06400.
- D-Glutamate => N-Acetyl-D-glutamate. D-Glutamate + Acetyl-CoA <=> N-Acetyl-D-glutamate + CoA (R13096, EC 2.3.1.-). Catalysed by D-glutamate N-acetyltransferase: D3093_18400.
- N-Acetyl-D-glutamate <=> N-Acetyl-L-glutamate (R13097, EC 5.1.1.25). Catalysed by L-Ala-D/L-Glu epimerase / N-acetyl-D-glutamate racemase: D3093_13460.
- L-Glutamate <=> D-Glutamate (R00260, EC 5.1.1.3). Catalysed by glutamate racemase: murI (D3093_02025).
- D-Serine <=> Pyruvate. D-Serine <=> Pyruvate + Ammonia (R00221, EC 4.3.1.18). Catalysed by D-serine dehydratase: D3093_32425.
- D-Phenylalanine => Phenylpyruvate. D-Phenylalanine + H2O + Quinone <=> Phenylpyruvate + Ammonia + Hydroquinone (R01374, EC 1.4.5.1). Catalysed by D-amino-acid dehydrogenase: D3093_01970.
- D-Phenylalanine <=> Phenylpyruvate. D-Phenylalanine + 2-Oxoglutarate <=> Phenylpyruvate + D-Glutamate (R01582, EC 2.6.1.21). Catalysed by D-alanine transaminase: D3093_16405.
- L-Proline <=> D-Proline (R01255, EC 5.1.1.4). Catalysed by proline racemase: D3093_31255.
- LL-2,6-Diaminoheptanedioate <=> meso-2,6-Diaminoheptanedioate (R02735, EC 5.1.1.7). Catalysed by diaminopimelate epimerase: D3093_11390.
- meso-2,6-Diaminoheptanedioate => L-Lysine. meso-2,6-Diaminoheptanedioate <=> L-Lysine + CO2 (R00451, EC 4.1.1.20). Catalysed by diaminopimelate decarboxylase: lysA (D3093_22340).
- D-Lysine => 6-Amino-2-oxohexanoate. D-Lysine + 2-Oxo acid <=> 6-Amino-2-oxohexanoate + D-Amino acid (R02851, EC 2.6.1.21). Catalysed by D-alanine transaminase: D3093_16405.
